Taurine and hypotaurine metabolism - Agromyces badenianii
KEGG pathway agm00430
Organism: Agromyces badenianii (Prokaryotes > Bacteria > Actinomycetota > Agromyces)
The steps and any description are KEGG's general ones. This genome's genes are matched to them by orthology.
Only part of this genome's gene assignments is listed here.
Class: Metabolism > Metabolism of other amino acids

Phosphate acetyltransferase-acetate kinase pathway, acetyl-CoA => acetate (module M00579, complete in this genome)
(1) Acetyl-CoA <=> Acetyl phosphate. Acetyl-CoA + Orthophosphate <=> CoA + Acetyl phosphate (R00230, EC 2.3.1.8). Catalysed by phosphate acetyltransferase: DCE93_10560.
(2) Acetyl phosphate <=> Acetate. ATP + Acetate <=> ADP + Acetyl phosphate (R00315, EC 2.7.2.1). Catalysed by acetate kinase: DCE93_10555.

Further reactions
- L-Cysteate => Taurine. L-Cysteate <=> Taurine + CO2 (R01682, EC 4.1.1.15). Catalysed by glutamate decarboxylase: DCE93_14100.
- 2-Oxoglutarate + Taurine => L-Glutamate + Sulfoacetaldehyde. Taurine + 2-Oxoglutarate <=> Sulfoacetaldehyde + L-Glutamate (R01684, EC 2.6.1.55). Catalysed by taurine---2-oxoglutarate transaminase: DCE93_02100, DCE93_13575.
- L-Alanine <=> Pyruvate. L-Alanine + NAD+ + H2O <=> Pyruvate + Ammonia + NADH + H+ (R00396, EC 1.4.1.1). Catalysed by alanine dehydrogenase: ald (DCE93_03245).
- 3-Sulfino-L-alanine => Hypotaurine. 3-Sulfino-L-alanine <=> Hypotaurine + CO2 (R02466, EC 4.1.1.15). Catalysed by glutamate decarboxylase: DCE93_14100.

Modules complete in this genome
- Phosphate acetyltransferase-acetate kinase pathway, acetyl-CoA => acetate (M00579)
